Pathway: Sesquiterpenoid and triterpenoid biosynthesis - Elusimicrobium minutum
KEGG pathway emi00909
Organism: Elusimicrobium minutum (Prokaryotes > Bacteria > Elusimicrobiota > Elusimicrobium)
Genes are placed on KEGG's reference pathway by orthology. The organism may not use every step.
Class: Metabolism > Metabolism of terpenoids and polyketides

## Reactions
  trans,trans-Farnesyl diphosphate => Presqualene diphosphate. 2 trans,trans-Farnesyl diphosphate <=> Diphosphate + Presqualene diphosphate (R00702, EC 2.5.1.21). Catalysed by farnesyl-diphosphate farnesyltransferase: Emin_0169.
  Presqualene diphosphate => Squalene. Presqualene diphosphate + NADPH + H+ <=> Diphosphate + Squalene + NADP+ (R02872, EC 2.5.1.21). Catalysed by farnesyl-diphosphate farnesyltransferase: Emin_0169.
